Hydrogen sulfide biosynthesis in Mycobacterium lacus

Class: Sulfur metabolism. Proteins placed by automatic annotation (unreviewed entries).

Sub-pathway: sulfite from sulfate
Step 1 of 3: sulfate adenylyltransferase (EC 2.7.7.4). Genes: cysD (MLAC_09360, A0A1X1XXV4)
  sulfate + ATP + H(+) = adenosine 5'-phosphosulfate + diphosphate [RHEA:18133]
Step 1 of 3: sulfate adenylyltransferase (EC 2.7.7.4); adenylyl-sulfate kinase (EC 2.7.1.25). Genes: cysC (MLAC_08070, A0A1X1XW99), cysNC (MLAC_09370, A0A1X1XXU2)
  sulfate + ATP + H(+) = adenosine 5'-phosphosulfate + diphosphate [RHEA:18133]
  adenosine 5'-phosphosulfate + ATP = 3'-phosphoadenylyl sulfate + ADP + H(+) [RHEA:24152]
